Organism: Jiella pelagia HL-NP1, genome GCF_026898155.1 (Alphaproteobacteria); 3 of 7 orthologous groups of one pathway present.

- Dcd, dCTP deaminase (COG0717; EC 3.5.4.13): OH818_RS27740 (WP_268881391.1, 363 aa)
- Dut, dUTP pyrophosphatase (dUTPase) (COG0756; EC 3.6.1.23): OH818_RS16215 (WP_268879589.1, 154 aa)
- Tmk, Thymidylate kinase (COG0125; EC 2.7.4.9): OH818_RS26480 (WP_268881186.1, 226 aa)
Not found in this genome: NrdD (COG1328), Dut2 (COG4508), ThyA (COG0207), ThyX (COG1351)

Pathway or system: Thymidylate biosynthesis.
